Siroheme biosynthesis in Actibacterium naphthalenivorans

Class: Porphyrin-containing compound metabolism. Proteins placed by automatic annotation (unreviewed entries).

Sub-pathway: sirohydrochlorin from precorrin-2
Step 1 of 1: precorrin-2 dehydrogenase (EC 1.3.1.76). Genes: GGR17_000600 (A0A840CBT7), GGR17_001559 (A0A840CE06)
  precorrin-2 + NAD(+) = sirohydrochlorin + NADH + 2 H(+) [RHEA:15613]

Not placed at a step:
Other members. Genes: GGR17_002737 (A0A840CHF8)
